Cellular respiration > oxidative phosphorylation > NADH dehydrogenase complex > non-core modules > beta subcomplex > component NDUFB8
Malus domestica, MapMan bin assignment (PLAZA 5.0)

Identifier: 2.4.1.4.2.6
Parent bin: Cellular respiration > oxidative phosphorylation > NADH dehydrogenase complex > non-core modules > beta subcomplex

Genes assigned to this bin (2):
- MD09G1234000
- MD17G1263200
